EMBL GEMs Melioribacter roseus P3M 2: Transport, extracellular
Organism: Melioribacter roseus P3M 2
27 reactions and 14 genes.
The model file names no subsystems; reactions are grouped by the subsystem or pathway that their identifiers have in BiGG, VMH, KEGG or MetaCyc, so a group may be only a fragment of its pathway.

1. Acetaldehyde reversible transport
   Acetaldehyde [extracellular space] ⇌ Acetaldehyde [cytosol]
   Genes: none (spontaneous)

2. L alanine reversible transport via proton symport
   L-Alanine [extracellular space] + H+ [extracellular space] ⇌ L-Alanine [cytosol] + H+ [cytosol]
   Genes: WP_014856896.1

3. Alanine-Sodium symporter
   L-Alanine [extracellular space] + Sodium [extracellular space] → L-Alanine [cytosol] + Sodium [cytosol]
   Genes: WP_014856896.1

4. D arabinose reversible transport
   D Arabinose [extracellular space] ⇌ D Arabinose [cytosol]

5. L arganine reversible transport via proton symport
   L-Arginine [extracellular space] + H+ [extracellular space] → L-Arginine [cytosol] + H+ [cytosol]
   Genes: WP_014855682.1

6. CO2 transporter via diffusion
   CO2 [extracellular space] ⇌ CO2 [cytosol]
   Genes: none (spontaneous)

7. Deoxyadenosine transport in via proton symport
   Deoxyadenosine [extracellular space] + H+ [extracellular space] → Deoxyadenosine [cytosol] + H+ [cytosol]
   Genes: WP_014857122.1

8. Deoxycytidine transport in via proton symport
   Deoxycytidine [extracellular space] + H+ [extracellular space] → Deoxycytidine [cytosol] + H+ [cytosol]
   Genes: WP_014857122.1

9. Deoxyribose transport via ABC system
   ATP [cytosol] + H2O [cytosol] + Deoxyribose [extracellular space] → ADP [cytosol] + H+ [cytosol] + Phosphate [cytosol] + Deoxyribose [cytosol]

10. Deoxyuridine transport in via proton symport
   Deoxyuridine [extracellular space] + H+ [extracellular space] → Deoxyuridine [cytosol] + H+ [cytosol]
   Genes: WP_014857122.1

11. Ethanolamine transport via diffusion  extracellular
   Ethanolamine [extracellular space] ⇌ Ethanolamine [cytosol]

12. L-fucose transport via proton symport
   L-Fucose [extracellular space] + H+ [extracellular space] ⇌ L-Fucose [cytosol] + H+ [cytosol]
   Genes: WP_014856257.1

13. Glycine reversible transport via proton symport
   Glycine [extracellular space] + H+ [extracellular space] ⇌ Glycine [cytosol] + H+ [cytosol]
   Genes: WP_014856896.1

14. H2O transport via diffusion
   H2O [extracellular space] ⇌ H2O [cytosol]
   Genes: none (spontaneous)

15. H2St
   Hydrogen sulfide [extracellular space] ⇌ Hydrogen sulfide [cytosol]
   Genes: none (spontaneous)

16. Potassium reversible transport  via proton symport
   H+ [extracellular space] + Potassium [extracellular space] → H+ [cytosol] + Potassium [cytosol]
   Genes: WP_014855868.1 or WP_014856088.1

17. Lactose transport via proton symport
   H+ [extracellular space] + Lactose [extracellular space] ⇌ H+ [cytosol] + Lactose [cytosol]

18. Melibiose transport in via symport
   H+ [extracellular space] + Melibiose [extracellular space] → H+ [cytosol] + Melibiose [cytosol]

19. Ammonia reversible transport
   Ammonium [extracellular space] ⇌ Ammonium [cytosol]
   Genes: WP_014857060.1 (can also be spontaneous)

20. O2 transport  diffusion
   O2 [extracellular space] ⇌ O2 [cytosol]
   Genes: none (spontaneous)

21. Phosphate reversible transport via symport
   H+ [extracellular space] + Phosphate [extracellular space] ⇌ H+ [cytosol] + Phosphate [cytosol]
   Genes: WP_014856373.1

22. Pantothenate sodium symporter
   Sodium [extracellular space] + (R)-Pantothenate [extracellular space] ⇌ Sodium [cytosol] + (R)-Pantothenate [cytosol]
   Genes: WP_041356097.1

23. L proline reversible transport via proton symport
   H+ [extracellular space] + L-Proline [extracellular space] ⇌ H+ [cytosol] + L-Proline [cytosol]
   Genes: WP_014856136.1 or WP_014856265.1 or WP_041355756.1

24. Na+/Proline-L symporter
   Sodium [extracellular space] + L-Proline [extracellular space] → Sodium [cytosol] + L-Proline [cytosol]
   Genes: WP_014856136.1 or WP_014856265.1

25. Putrescine/ornithine antiporter
   Ornithine [cytosol] + Putrescine [extracellular space] ⇌ Putrescine [cytosol] + Ornithine [extracellular space]
   Genes: WP_014855990.1

26. Spermidine transport out via proton antiport
   Spermidine [cytosol] + H+ [extracellular space] → H+ [cytosol] + Spermidine [extracellular space]
   Genes: WP_014857421.1

27. Uridine transport in via proton symport
   H+ [extracellular space] + Uridine [extracellular space] → H+ [cytosol] + Uridine [cytosol]
   Genes: WP_014857122.1

Genes: WP_014856896.1, WP_014855682.1, WP_014857122.1, WP_014856257.1, WP_014855868.1, WP_014856088.1, WP_014857060.1, WP_014856373.1, WP_041356097.1, WP_014856136.1, WP_014856265.1, WP_041355756.1, WP_014855990.1, WP_014857421.1